Pathway: Chlorocyclohexane and chlorobenzene degradation - Actinobacteria bacterium
KEGG pathway abai00361
Organism: Actinobacteria bacterium (Prokaryotes > Bacteria > Actinomycetota > unclassified Actinomycetes)
Genes are placed on KEGG's reference pathway by orthology. The organism may not use every step.
Only part of this genome's gene assignments is listed here.
Class: Metabolism > Xenobiotics biodegradation and metabolism

[Reactions]
- 1,3,4,6-Tetrachloro-1,4-cyclohexadiene => 2,4,5-Trichloro-2,5-cyclohexadiene-1-ol. 1,3,4,6-Tetrachloro-1,4-cyclohexadiene + H2O <=> 2,4,5-Trichloro-2,5-cyclohexadiene-1-ol + Hydrochloric acid (R05369, EC 3.8.1.5). Catalysed by haloalkane dehalogenase: IMCC26256_11530, IMCC26256_11572, IMCC26256_11615.
- 2,4,5-Trichloro-2,5-cyclohexadiene-1-ol => 2,5-Dichloro-2,5-cyclohexadiene-1,4-diol. 2,4,5-Trichloro-2,5-cyclohexadiene-1-ol + H2O <=> 2,5-Dichloro-2,5-cyclohexadiene-1,4-diol + Hydrochloric acid (R05370, EC 3.8.1.5). Catalysed by haloalkane dehalogenase: IMCC26256_11530, IMCC26256_11572, IMCC26256_11615.
- 2,5-Dichloro-carboxymethylenebut-2-en-4-olide => 2,5-Dichloro-4-oxohex-2-enedioate. 2,5-Dichloro-carboxymethylenebut-2-en-4-olide + H2O <=> 2,5-Dichloro-4-oxohex-2-enedioate (R06835, EC 3.1.1.45). Catalysed by carboxymethylenebutenolidase: IMCC26256_11261, IMCC26256_11633.
- cis-2-Chloro-4-carboxymethylenebut-2-en-1,4-olide => 2-Chloromaleylacetate. cis-2-Chloro-4-carboxymethylenebut-2-en-1,4-olide + H2O <=> 2-Chloromaleylacetate (R05511, EC 3.1.1.45). Catalysed by carboxymethylenebutenolidase: IMCC26256_11261, IMCC26256_11633.
- trans-4-Carboxymethylenebut-2-en-4-olide => 2-Maleylacetate. trans-4-Carboxymethylenebut-2-en-4-olide + H2O <=> 2-Maleylacetate (R06838, EC 3.1.1.45). Catalysed by carboxymethylenebutenolidase: IMCC26256_11261, IMCC26256_11633.
- cis-4-Carboxymethylenebut-2-en-4-olide => 2-Maleylacetate. cis-4-Carboxymethylenebut-2-en-4-olide + H2O <=> 2-Maleylacetate (R03893, EC 3.1.1.45). Catalysed by carboxymethylenebutenolidase: IMCC26256_11261, IMCC26256_11633.
- Protoanemonin => cis-Acetylacrylate. Protoanemonin + H2O <=> cis-Acetylacrylate (R05510, EC 3.1.1.45). Catalysed by carboxymethylenebutenolidase: IMCC26256_11261, IMCC26256_11633.
- beta-1,2,3,4,5,6-Hexachlorocyclohexane => beta-2,3,4,5,6-Pentachlorocyclohexanol. beta-1,2,3,4,5,6-Hexachlorocyclohexane + H2O <=> beta-2,3,4,5,6-Pentachlorocyclohexanol + Hydrochloric acid (R07669, EC 3.8.1.5). Catalysed by haloalkane dehalogenase: IMCC26256_11530, IMCC26256_11572, IMCC26256_11615.
- beta-2,3,4,5,6-Pentachlorocyclohexanol => beta-2,3,5,6-Tetrachloro-1,4-cyclohexanediol. beta-2,3,4,5,6-Pentachlorocyclohexanol + H2O <=> beta-2,3,5,6-Tetrachloro-1,4-cyclohexanediol + Hydrochloric acid (R07670, EC 3.8.1.5). Catalysed by haloalkane dehalogenase: IMCC26256_11530, IMCC26256_11572, IMCC26256_11615.
- 2,3,5-Trichlorodienelactone => 2,3,5-Trichloromaleylacetate. 2,3,5-Trichlorodienelactone + H2O <=> 2,3,5-Trichloromaleylacetate (R09136, EC 3.1.1.45). Catalysed by carboxymethylenebutenolidase: IMCC26256_11261, IMCC26256_11633.
